Flp/Tad pili in Frankia alni ACN14a

Genome GCF_000058485.1 (Actinomycetota); 2 of 12 orthologous groups present.

- CpaF, Flp/Tad pilus assembly ATPase CpaF/TadA (COG4962): FRAAL_RS05780 (WP_041938895.1, 435 aa), FRAAL_RS28655 (WP_011607606.1, 379 aa)
- TadB, Flp/Tad pilus assembly platform protein TadB (COG4965): FRAAL_RS05790 (WP_011602519.1, 316 aa), FRAAL_RS28660 (WP_011607607.1, 432 aa)
Not found in this genome: CpaA (COG4960), CpaB (COG3745), CpaC (COG4964), CpaE (COG4963), Flp (COG3847), RcpB (COG6008), TadC (COG2064), TadD (COG5010), TadE (COG4961), TadF (COG6007)
